# Pbr032109.1 targets

Organism: Pyrus bretschneideri
Source: PlantRegMap
Method: promoter motif matches that lie in conserved elements or pass the FunTFBS conservation filter

Targets with a functional binding site (FunTFBS) (95):
Pbr000017.1, Pbr000282.1, Pbr000396.1, Pbr000490.1, Pbr000729.1, Pbr001067.1, Pbr001675.1, Pbr002074.1, Pbr003039.1, Pbr003451.1, Pbr003514.2, Pbr004256.2, Pbr004703.1, Pbr004891.1, Pbr005205.2, Pbr005562.1, Pbr006796.1, Pbr007301.1, Pbr007554.1, Pbr008610.1, Pbr010980.1, Pbr011363.1, Pbr011524.1, Pbr011585.2, Pbr012139.1,
Pbr012224.1, Pbr012260.1, Pbr013250.1, Pbr013403.1, Pbr013453.1, Pbr013556.1, Pbr013965.1, Pbr014864.3, Pbr014877.1, Pbr015377.1, Pbr016179.1, Pbr016404.1, Pbr016438.1, Pbr016491.1, Pbr017456.1, Pbr017537.1, Pbr018479.1, Pbr018940.1, Pbr019135.1, Pbr019345.1, Pbr019372.1, Pbr019846.1, Pbr019928.1, Pbr019931.1, Pbr020396.1,
Pbr020918.1, Pbr020926.1, Pbr021003.1, Pbr021006.1, Pbr022500.1, Pbr022919.1, Pbr023348.1, Pbr023354.1, Pbr023534.1, Pbr023780.2, Pbr023836.1, Pbr023902.1, Pbr024041.1, Pbr024063.1, Pbr025357.1, Pbr025484.1, Pbr026534.1, Pbr026931.1, Pbr028046.1, Pbr028137.1, Pbr028500.1, Pbr029207.1, Pbr030021.1, Pbr030452.1, Pbr030492.1,
Pbr032514.1, Pbr032702.1, Pbr033067.1, Pbr033501.1, Pbr034222.1, Pbr036357.1, Pbr037254.1, Pbr037295.1, Pbr037627.1, Pbr037943.1, Pbr038828.1, Pbr039574.1, Pbr039979.1, Pbr040601.1, Pbr040632.1, Pbr040679.1, Pbr041321.1, Pbr041476.1, Pbr041739.1, Pbr041918.1

Targets with a motif in a conserved element (175):
Pbr000091.1 Pbr000226.1 Pbr000369.1 Pbr000371.1 Pbr000373.1 Pbr000622.1 Pbr000752.1 Pbr000857.1 Pbr000868.1 Pbr001369.1 Pbr002282.1 Pbr002620.1 Pbr002726.1 Pbr003041.1 Pbr003178.1 Pbr003809.1 Pbr003855.1 Pbr003951.2 Pbr004296.1 Pbr004316.1 Pbr004386.2 Pbr004893.1 Pbr005010.1 Pbr005025.1 Pbr005052.1
Pbr005153.1 Pbr006125.1 Pbr006167.1 Pbr006524.1 Pbr006886.1 Pbr006954.1 Pbr006955.1 Pbr007083.1 Pbr007373.1 Pbr007582.1 Pbr007765.2 Pbr007779.1 Pbr007793.1 Pbr007938.1 Pbr008278.1 Pbr008288.1 Pbr008764.1 Pbr009089.1 Pbr009303.1 Pbr009491.1 Pbr009495.1 Pbr009591.1 Pbr009835.1 Pbr009892.1 Pbr010243.1
Pbr010583.1 Pbr010788.1 Pbr010864.1 Pbr011011.1 Pbr011068.1 Pbr011336.1 Pbr011405.1 Pbr012188.1 Pbr012238.1 Pbr012543.1 Pbr012790.1 Pbr012950.1 Pbr013530.1 Pbr013555.1 Pbr013852.1 Pbr013926.2 Pbr014545.1 Pbr014576.1 Pbr014591.1 Pbr014806.1 Pbr015077.1 Pbr015696.1 Pbr016224.1 Pbr016318.1 Pbr016586.1
Pbr016656.1 Pbr017381.1 Pbr017791.1 Pbr017932.1 Pbr018032.1 Pbr018226.1 Pbr018457.1 Pbr018486.1 Pbr018648.1 Pbr018672.1 Pbr018834.1 Pbr019063.1 Pbr019171.1 Pbr019639.1 Pbr020363.1 Pbr020828.1 Pbr021217.1 Pbr021596.1 Pbr021956.1 Pbr021974.1 Pbr022068.1 Pbr022732.1 Pbr022795.1 Pbr022843.1 Pbr022871.1
Pbr023206.1 Pbr023223.2 Pbr023522.1 Pbr023775.1 Pbr023914.1 Pbr023937.1 Pbr024056.2 Pbr024149.1 Pbr024214.1 Pbr024644.2 Pbr024720.1 Pbr024952.1 Pbr025490.1 Pbr025877.1 Pbr026045.1 Pbr027070.1 Pbr027097.1 Pbr027990.1 Pbr028074.1 Pbr028358.1 Pbr028398.1 Pbr028781.1 Pbr028857.1 Pbr028908.1 Pbr029452.2
Pbr029709.1 Pbr029847.1 Pbr030009.1 Pbr030372.1 Pbr030428.1 Pbr031786.1 Pbr031884.1 Pbr032275.1 Pbr032579.1 Pbr033378.1 Pbr033630.1 Pbr033924.1 Pbr034048.1 Pbr034273.1 Pbr034385.1 Pbr034712.1 Pbr034847.1 Pbr035064.1 Pbr035370.1 Pbr035659.1 Pbr035883.1 Pbr036084.1 Pbr036115.1 Pbr036179.1 Pbr036183.1
Pbr036215.1 Pbr036391.1 Pbr036746.1 Pbr037328.1 Pbr037346.1 Pbr037652.1 Pbr038177.1 Pbr038230.1 Pbr038422.1 Pbr038702.1 Pbr039207.1 Pbr039276.1 Pbr039548.1 Pbr039646.1 Pbr040691.1 Pbr040758.1 Pbr041412.1 Pbr042271.1 Pbr042355.1 Pbr042371.1 Pbr042484.1 Pbr042733.1 Pbr042800.1 Pbr042854.1 Pbr042880.1
